Guanine degradation in Burkholderia lata

Class: Purine metabolism. Proteins placed by automatic annotation (unreviewed entries).

Sub-pathway: xanthine from guanine
Step 1 of 1: guanine deaminase (EC 3.5.4.3). Genes: Bcep18194_A4129 (Q39IJ0)
  guanine + H2O + H(+) = xanthine + NH4(+) [RHEA:14665]
